Target: Pygb
Organism: Mus musculus (translated from human by orthology)
Evidence: text mining, prediction, high-throughput screens or automatic expansion of pathway diagrams; not curated as such by hand
Identifier: Q8CI94
Protein name: Glycogen phosphorylase, brain form

Text-mined or predicted regulation:
- Prkacb (cAMP-dependent protein kinase catalytic subunit beta) acts on Pygb [NetworKIN; PMID 17570479]
- Ar (Androgen receptor) regulates transcription of Pygb [HTRIdb, PAZAR, DoRothEA confidence D; PMID 20610535]
- Transcription factors without a cited paper, each regulates transcription of Pygb: Bhlhe22, Nr1h2, Zhx2 [ReMap, DoRothEA confidence D]; Cebpa, Ctcf, Esr1, Ets1, Fos, Hnf4a, Mitf, Runx1, Stat1, Tfap2c [PAZAR, DoRothEA confidence D]; Nr3c1 [ENCODE-proximal]